7,8-dihydroneopterin triphosphate biosynthesis in Flavobacterium agri

Class: Cofactor biosynthesis. Proteins placed by automatic annotation (unreviewed entries).

Sub-pathway: 7,8-dihydroneopterin triphosphate from GTP
Step 1 of 1: GTP cyclohydrolase I (EC 3.5.4.16). Genes: folE (HZF10_10065, A0A7Y9C5R0)
  GTP + H2O = 7,8-dihydroneopterin 3'-triphosphate + formate + H(+) [RHEA:17473]
